# Sesquiterpenoid and triterpenoid biosynthesis - Sorangium cellulosum So0157-2
KEGG pathway scu00909
Organism: Sorangium cellulosum So0157-2 (Prokaryotes > Bacteria > Myxococcota > Sorangium)
Projected from a reference pathway through KEGG orthologs, so not all of it need apply to this organism.
Class: Metabolism > Metabolism of terpenoids and polyketides

Sesquiterpenoids (C15 terpenoids) are a group of terpenoids consisting of three isoprene units. They are derive from farnesyl diphosphate (FPP) and can be cyclized to produce various skeletal structures. Sesquiterpenoid biosynthesis begins with the loss of diphosphate from FPP under the action of sesquiterpene synthesis enzymes, generating an allylic cation that is highly susceptible to intramolecular attacks. Cyclization of the farnesyl cation may take place onto either of the remaining double bonds with the result that 6-, 10-, or 11-membered rings may be formed. Many sesquiterpenoids have been isolated from plants, fungi, marine organisms, and Streptomyces species. This map shows a few examples of acyclic and cyclic sesquiterpenoids.

## Reactions
trans,trans-Farnesyl diphosphate => (1E,4S,5E,7R)-Germacra-1(10),5-dien-11-ol. trans,trans-Farnesyl diphosphate + H2O <=> (1E,4S,5E,7R)-Germacra-1(10),5-dien-11-ol + Diphosphate (R07647, EC 4.2.3.22). Catalysed by germacradienol/geosmin synthase: SCE1572_16350.
(1E,4S,5E,7R)-Germacra-1(10),5-dien-11-ol => Geosmin. (1E,4S,5E,7R)-Germacra-1(10),5-dien-11-ol + H2O <=> Geosmin + Acetone (R09487, EC 4.1.99.16). Catalysed by germacradienol/geosmin synthase: SCE1572_16350.
trans,trans-Farnesyl diphosphate => (-)-Germacrene D. trans,trans-Farnesyl diphosphate <=> (-)-Germacrene D + Diphosphate (R07648, EC 4.2.3.75). Catalysed by germacradienol/geosmin synthase: SCE1572_16350.
